# fgfr1bl
Organism: Danio rerio

Ligands in cell-cell communication lists:
1. fgf10a: listed by CellChatDB; FGF signalling; secreted signaling; PMID 4393358
2. fgf10b: listed by CellChatDB; FGF signalling; secreted signaling; PMID 4393358
3. fgf16 (Fibroblast growth factor 16): listed by CellChatDB; FGF signalling; secreted signaling; PMID 4393358
4. fgf18a: listed by CellChatDB; FGF signalling; secreted signaling; PMID 4393358
5. fgf18b: listed by CellChatDB; FGF signalling; secreted signaling; PMID 4393358
6. fgf19: listed by CellChatDB; FGF signalling; secreted signaling; PMID 4393358
7. fgf20a: listed by CellChatDB; FGF signalling; secreted signaling; PMID 4393358
8. fgf20b: listed by CellChatDB; FGF signalling; secreted signaling; PMID 4393358
9. fgf23: listed by CellChatDB; FGF signalling; secreted signaling; PMID 4393358
10. fgf3 (Fibroblast growth factor 3): listed by CellChatDB; FGF signalling; secreted signaling; PMID 4393358
11. fgf4: listed by CellChatDB; FGF signalling; secreted signaling; PMID 4393358
12. fgf5: listed by CellChatDB; FGF signalling; secreted signaling; PMID 4393358
13. fgf6a: listed by CellChatDB; FGF signalling; secreted signaling; PMID 4393358
14. fgf6b: listed by CellChatDB; FGF signalling; secreted signaling; PMID 4393358
15. fgf7: listed by CellChatDB; FGF signalling; secreted signaling; PMID 4393358
16. fgf8a (Fibroblast growth factor 8): listed by CellChatDB; FGF signalling; secreted signaling; PMID 4393358
17. fgf8b (Fibroblast growth factor 8b): listed by CellChatDB; FGF signalling; secreted signaling; PMID 4393358
18. ncam1a: listed by CellChatDB; NCAM signalling; cell-cell contact; PMID 12791257
19. ncam1b: listed by CellChatDB; NCAM signalling; cell-cell contact; PMID 12791257